Vancomycin resistance - Weissella paramesenteroides
KEGG pathway wpa01502
Organism: Weissella paramesenteroides (Prokaryotes > Bacteria > Bacilli > Weissella)
Genes are placed on KEGG's reference pathway by orthology. The organism may not use every step.
Class: Human Diseases > Drug resistance: antimicrobial

Vancomycin (VCM) is a glycopeptide antibiotic agent that inhibits the synthesis of peptidolgycan in the production of bacterial cell walls. It is active in most Gram-positive bacteria and acts by binding to the D-Ala-D-Ala C-terminus of pentapeptide, thus blocking the addition of subunits to the peptidoglycan backbone. The resistance to VCM was first described among enterococci in the late 1980s in Europe. Subsequently, vancomycin-resistant enteococci (VRE) have been observed in many countries. The genes encoding resistance are carried on plasmids that can tranfer themselves from cell to cell and on tranponsons that can jump from plamids to the chromosome. Up to now, at least six resistance operon types are characterized, namely VanA, VanB, VanC, VanD, VanE and VanG. The VanA and VanB operons are detected on plasmids or in the chromosome, whereas the rest are found in the chromosome. In addition, Streptomyces, which is non-pathogenic, non-glycopeptide-producing actinomycete, also shows high-level resistance to VCM. In Streptomyces, novel genes (vanK and vanJ) are characterized with no counterparts found in the resistance clusters of pathogenic bacteria. The expression of vancomycin resistance pathway is induced by the VanS-VanR two component system, and D-Ala-D-Lac or D-Ala-D-Ser dipsipeptides are formed in place of D-Ala-D-Ala dipeptide. Thus, VCM cannot bind to pentadepsipeptide[D-Lac] or pentadepsipeptide[D-Ser]. The D-Ala-D-Lac variation shows high levels of resistance to VCM, especially in VanA type, wheras the D-Ala-D-Ser variation shows low levels of resistance. The modified pepidoglycan can interact with cross-linking enzymes (PBPs), thus cell wall is successfully formed.

Genes
* CO680_05150: D-alanyl-D-alanine dipeptidase [K08641; EC 3.4.13.22]
* CO680_01320: D-alanine--D-alanine ligase [K01921; EC 6.3.2.4]
* alr (CO680_05195): alanine racemase [K01775; EC 5.1.1.1]
* CO680_06760: alanine racemase [K01775; EC 5.1.1.1]
* CO680_06435: UDP-N-acetylmuramoyl-tripeptide--D-alanyl-D-alanine ligase [K01929; EC 6.3.2.10]
* CO680_01805: phospho-N-acetylmuramoyl-pentapeptide-transferase [K01000; EC 2.7.8.13]
* murG (CO680_01815): undecaprenyldiphospho-muramoylpentapeptide beta-N-acetylglucosaminyltransferase [K02563; EC 2.4.1.227]
